A KEGG organism pathway
Organism: Candidatus Sarcina troglodytae (Prokaryotes > Bacteria > Clostridia > Sarcina)
Projected from a reference pathway through KEGG orthologs, so not all of it need apply to this organism.

Genes
  eno (HH195_02815): phosphopyruvate hydratase [K01689; EC 4.2.1.11]
  HH195_06695: polyribonucleotide nucleotidyltransferase [K00962; EC 2.7.7.8]
  rnr (HH195_02825): ribonuclease R [K12573; EC 3.1.13.1]
  HH195_05725: DEAD/DEAH box helicase [K05592; EC 5.6.2.7]
  HH195_06405: DEAD/DEAH box helicase [K05592; EC 5.6.2.7]
  recQ (HH195_02670): DNA helicase RecQ [K03654; EC 5.6.2.4]
  HH195_08945: transcription termination factor Rho [K03628]
  rny (HH195_06655): ribonuclease Y [K18682; EC 3.1.-.-]
  HH195_04475: ribonuclease J [K12574; EC 3.1.-.-]
  HH195_07160: ribonuclease J [K12574; EC 3.1.-.-]
  pfkA (HH195_00905): 6-phosphofructokinase [K00850; EC 2.7.1.11]
  dnaK (HH195_08250): molecular chaperone DnaK [K04043]
  groL (HH195_09235): chaperonin GroEL [K04077; EC 5.6.1.7]
  hfq (HH195_04855): RNA chaperone Hfq [K03666]

Name of this pathway: RNA degradation - Candidatus Sarcina troglodytae
KEGG pathway sarj03018
Class: Genetic Information Processing > Folding, sorting and degradation
